Fatty acid beta-oxidation in Chaetomium globosum CBS 148.51

Class: Lipid metabolism. Proteins placed by automatic annotation (unreviewed entries).

Member: enoyl-CoA hydratase 2 (EC 4.2.1.119); (3R)-hydroxyacyl-CoA dehydrogenase (EC 1.1.1.n12). Genes: CHGG_03832 (Q2H314)
  a (3R)-3-hydroxyacyl-CoA = a (2E)-enoyl-CoA + H2O [RHEA:26526]
  a (3R)-3-hydroxyacyl-CoA + NAD(+) = a 3-oxoacyl-CoA + NADH + H(+) [RHEA:32711]
Other members. Genes: CHGG_00718 (Q2HGD6)
